Tricarboxylic acid cycle in Bacteroides reticulotermitis JCM 10512

Class: Carbohydrate metabolism. Proteins placed by automatic annotation (unreviewed entries).

Sub-pathway: isocitrate from oxaloacetate
Step 1 of 2: citrate synthase (unknown stereospecificity) (EC 2.3.3.16); citrate (Si)-synthase (EC 2.3.3.1). Genes: JCM10512_3416 (W4UWZ4)
  oxaloacetate + acetyl-CoA + H2O = citrate + CoA + H(+) [RHEA:16845]
Step 2 of 2: aconitate hydratase (EC 4.2.1.3). Genes: JCM10512_3419 (W4UW30)
  citrate = D-threo-isocitrate [RHEA:10336]
